Organism: Asaia bogorensis NBRC 16594, genome GCF_001547995.1 (Alphaproteobacteria); 9 of 11 orthologous groups of one pathway present.

- PrsA, Phosphoribosylpyrophosphate synthetase (COG0462; EC 2.7.6.1): Asbog_RS13550 (WP_023978857.1, 310 aa)
- HisG, ATP phosphoribosyltransferase (COG0040; EC 2.4.2.17): Asbog_RS13315 (WP_062165492.1, 244 aa)
- HisI2, Phosphoribosyl-ATP pyrophosphohydrolase (COG0140; EC 3.6.1.31): Asbog_RS06810 (WP_083510757.1, 160 aa)
- HisI1, Phosphoribosyl-AMP cyclohydrolase (COG0139; EC 3.5.4.19): Asbog_RS04480 (WP_062164230.1, 140 aa)
- HisA, Phosphoribosylformimino-5-aminoimidazole carboxamide ribonucleotide (ProFAR) isomerase (COG0106; EC 5.3.1.16): Asbog_RS06800 (WP_083510961.1, 431 aa)
- HisF, Imidazole glycerol-phosphate, synthase subunit (COG0107; EC 4.3.2.10): Asbog_RS06805 (WP_062164552.1, 253 aa)
- HisH, Imidazole glycerol-phosphate synthase, glutamine amidotransferase subunit (COG0118; EC 4.3.2.10): Asbog_RS06795 (WP_062164550.1, 213 aa)
- HisB2, Imidazole glycerol-phosphate dehydratase (COG0131; EC 4.2.1.19): Asbog_RS06785 (WP_062165762.1, 198 aa)
- HisD, Histidinol dehydrogenase (COG0141; EC 1.1.1.23): Asbog_RS13320 (WP_062165493.1, 431 aa)
Not found in this genome: HisB1/GmhB (COG0241), HIS2 (COG1387)

Pathway or system: Histidine biosynthesis.
